Iron-sulfur cluster biosynthesis in Gallibacterium genomosp. 3

Class: Cofactor biosynthesis. Proteins placed by automatic annotation (unreviewed entries).

Member: cysteine desulfurase (EC 2.8.1.7). Genes: iscS (QV01_02825, A0A1A7PPL1)
  (sulfur carrier)-H + L-cysteine = (sulfur carrier)-SH + L-alanine [RHEA:43892]
